XMP biosynthesis via salvage pathway in Bifidobacterium ruminantium

Class: Purine metabolism. Proteins placed by automatic annotation (unreviewed entries).

Sub-pathway: XMP from xanthine
Step 1 of 1: xanthine phosphoribosyltransferase (EC 2.4.2.22). Genes: xpt (BRUM_0899, A0A087D2D8)
  XMP + diphosphate = xanthine + 5-phospho-alpha-D-ribose 1-diphosphate [RHEA:10800]
